Organism: Mus musculus (translated from human by orthology)
Evidence: text mining, prediction, high-throughput screens or automatic expansion of pathway diagrams; not curated as such by hand

Text-mined or predicted regulation:
Transcription factors without a cited paper, each regulates transcription of [this gene product]: Brca1 [ENCODE-proximal]; Cebpa, Ctcf, Egr1, Ets1, Gata3, Tfap2c [PAZAR, DoRothEA confidence D]; Spi1, Stat1 [ARACNe-GTEx, PAZAR, DoRothEA confidence D]; Zbtb33 [ENCODE-proximal, HOCOMOCO, JASPAR, ReMap, DoRothEA confidence C]

Target: Arf3
Identifier: P61205
Protein name: ADP-ribosylation factor 3